A KEGG organism pathway
Organism: Hordeum vulgare subsp. vulgare (domesticated barley) (Eukaryotes > Plants > Monocots > Grass family)
Derived from the reference map by orthology, which does not show that the pathway is active here.

Reaction sequence 1 (genes listed for only part of it)
1) 5-Phospho-alpha-D-ribose 1-diphosphate + L-Glutamine => 5-Phosphoribosylamine. 5-Phosphoribosylamine + Diphosphate + L-Glutamate <=> L-Glutamine + 5-Phospho-alpha-D-ribose 1-diphosphate + H2O (R01072, EC 2.4.2.14). Catalysed by amidophosphoribosyltransferase: 123444768, 123446421.
2) 5-Phosphoribosylamine => 5'-Phosphoribosylglycinamide. ATP + 5-Phosphoribosylamine + Glycine <=> ADP + Orthophosphate + 5'-Phosphoribosylglycinamide (R04144, EC 6.3.4.13). Catalysed by phosphoribosylamine---glycine ligase: 123449715.
3) 5'-Phosphoribosylglycinamide => 5'-Phosphoribosyl-N-formylglycinamide. 10-Formyltetrahydrofolate + 5'-Phosphoribosylglycinamide <=> Tetrahydrofolate + 5'-Phosphoribosyl-N-formylglycinamide (R04325, EC 2.1.2.2). Catalysed by phosphoribosylglycinamide formyltransferase: 123410286.
4) 5'-Phosphoribosyl-N-formylglycinamide => 2-(Formamido)-N1-(5'-phosphoribosyl)acetamidine. ATP + 5'-Phosphoribosyl-N-formylglycinamide + L-Glutamine + H2O <=> ADP + Orthophosphate + 2-(Formamido)-N1-(5'-phosphoribosyl)acetamidine + L-Glutamate (R04463, EC 6.3.5.3). Catalysed by phosphoribosylformylglycinamidine synthase: 123426569, 123430898, 123448269.
5) 2-(Formamido)-N1-(5'-phosphoribosyl)acetamidine => Aminoimidazole ribotide. ATP + 2-(Formamido)-N1-(5'-phosphoribosyl)acetamidine <=> ADP + Orthophosphate + Aminoimidazole ribotide (R04208, EC 6.3.3.1). Catalysed by phosphoribosylformylglycinamidine cyclo-ligase: 123396289, 123453169.
6) Aminoimidazole ribotide => 5-Carboxyamino-1-(5-phospho-D-ribosyl)imidazole. Reaction R07404. No gene is listed for this step.
7) 5-Carboxyamino-1-(5-phospho-D-ribosyl)imidazole <=> 1-(5-Phospho-D-ribosyl)-5-amino-4-imidazolecarboxylate. Reaction R07405. No gene is listed for this step.
- Alternative to steps 6-7: Aminoimidazole ribotide <=> 1-(5-Phospho-D-ribosyl)-5-amino-4-imidazolecarboxylate. 1-(5-Phospho-D-ribosyl)-5-amino-4-imidazolecarboxylate <=> Aminoimidazole ribotide + CO2 (R04209, EC 4.1.1.21). Catalysed by phosphoribosylaminoimidazole carboxylase: 123443117.
8) 1-(5-Phospho-D-ribosyl)-5-amino-4-imidazolecarboxylate <=> 1-(5'-Phosphoribosyl)-5-amino-4-(N-succinocarboxamide)-imidazole. ATP + 1-(5-Phospho-D-ribosyl)-5-amino-4-imidazolecarboxylate + L-Aspartate <=> ADP + Orthophosphate + 1-(5'-Phosphoribosyl)-5-amino-4-(N-succinocarboxamide)-imidazole (R04591, EC 6.3.2.6). Catalysed by phosphoribosylaminoimidazole-succinocarboxamide synthase: 123398940.
9) 1-(5'-Phosphoribosyl)-5-amino-4-(N-succinocarboxamide)-imidazole <=> 1-(5'-Phosphoribosyl)-5-amino-4-imidazolecarboxamide. 1-(5'-Phosphoribosyl)-5-amino-4-(N-succinocarboxamide)-imidazole <=> Fumarate + 1-(5'-Phosphoribosyl)-5-amino-4-imidazolecarboxamide (R04559, EC 4.3.2.2). Catalysed by adenylosuccinate lyase: 123448800.
10) 1-(5'-Phosphoribosyl)-5-amino-4-imidazolecarboxamide => 1-(5'-Phosphoribosyl)-5-formamido-4-imidazolecarboxamide. 10-Formyltetrahydrofolate + 1-(5'-Phosphoribosyl)-5-amino-4-imidazolecarboxamide <=> Tetrahydrofolate + 1-(5'-Phosphoribosyl)-5-formamido-4-imidazolecarboxamide (R04560, EC 2.1.2.3). Catalysed by phosphoribosylaminoimidazolecarboxamide formyltransferase / IMP cyclohydrolase: 123445371.
11) 1-(5'-Phosphoribosyl)-5-formamido-4-imidazolecarboxamide <=> IMP. IMP + H2O <=> 1-(5'-Phosphoribosyl)-5-formamido-4-imidazolecarboxamide (R01127, EC 3.5.4.10). Catalysed by phosphoribosylaminoimidazolecarboxamide formyltransferase / IMP cyclohydrolase: 123445371.

Reaction sequence 2
1) IMP => Xanthosine 5'-phosphate. IMP + NAD+ + H2O <=> Xanthosine 5'-phosphate + NADH + H+ (R01130, EC 1.1.1.205). Catalysed by IMP dehydrogenase: 123452510.
2) Xanthosine 5'-phosphate => GMP. ATP + Xanthosine 5'-phosphate + Ammonia <=> AMP + Diphosphate + GMP (R01230, EC 6.3.5.2). Catalysed by GMP synthase (glutamine-hydrolysing): 123401149. Alternatively: ATP + Xanthosine 5'-phosphate + L-Glutamine + H2O <=> AMP + Diphosphate + GMP + L-Glutamate (R01231, EC 6.3.5.2). Catalysed by GMP synthase (glutamine-hydrolysing): 123401149.
3) GMP <=> GDP. ATP + GMP <=> ADP + GDP (R00332, EC 2.7.4.8). Catalysed by guanylate kinase: 123446530, 123452902.
4) GDP <=> GTP. ATP + GDP <=> ADP + GTP (R00330, EC 2.7.4.6). Catalysed by nucleoside-diphosphate kinase: 123400132, 123439206, 123447906.

Reaction sequence 3
1) IMP => N6-(1,2-Dicarboxyethyl)-AMP. GTP + IMP + L-Aspartate <=> GDP + Orthophosphate + N6-(1,2-Dicarboxyethyl)-AMP (R01135, EC 6.3.4.4). Catalysed by adenylosuccinate synthase: 123447303, 123449582, 123451028.
2) N6-(1,2-Dicarboxyethyl)-AMP => AMP. N6-(1,2-Dicarboxyethyl)-AMP <=> Fumarate + AMP (R01083, EC 4.3.2.2). Catalysed by adenylosuccinate lyase: 123448800.
3) AMP <=> ADP. ATP + AMP <=> 2 ADP (R00127, EC 2.7.4.3). Catalysed by adenylate kinase: 123395497, 123402418, 123409893, 123410365, 123411168, 123428402, 123449786; adenylate kinase: 123401295.
4) ADP <=> ATP. ATP + NDP <=> ADP + Nucleoside triphosphate (R00331, EC 2.7.4.6). Catalysed by nucleoside-diphosphate kinase: 123400132, 123439206, 123447906.

Reaction sequence 4
1) ADP => dADP. dADP + Thioredoxin disulfide + H2O <=> Thioredoxin + ADP (R02017, EC 1.17.4.1). Catalysed by ribonucleoside-diphosphate reductase subunit M1: 123401811, 123407082; ribonucleoside-diphosphate reductase subunit M2: 123407608.
2) dADP <=> dATP. ATP + dADP <=> ADP + dATP (R01137, EC 2.7.4.6). Catalysed by nucleoside-diphosphate kinase: 123400132, 123439206, 123447906.
3) New starting compound: GDP => dGDP. dGDP + Thioredoxin disulfide + H2O <=> GDP + Thioredoxin (R02019, EC 1.17.4.1). Catalysed by ribonucleoside-diphosphate reductase subunit M1: 123401811, 123407082; ribonucleoside-diphosphate reductase subunit M2: 123407608.
4) dGDP <=> dGTP. ATP + dGDP <=> ADP + dGTP (R01857, EC 2.7.4.6). Catalysed by nucleoside-diphosphate kinase: 123400132, 123439206, 123447906.
5) New starting compound: CDP => dCDP. dCDP + Thioredoxin disulfide + H2O <=> Thioredoxin + CDP (R02024, EC 1.17.4.1). Catalysed by ribonucleoside-diphosphate reductase subunit M1: 123401811, 123407082; ribonucleoside-diphosphate reductase subunit M2: 123407608.
6) dCDP => dCTP. ATP + dCDP <=> ADP + dCTP (R02326, EC 2.7.4.6). Catalysed by nucleoside-diphosphate kinase: 123400132, 123439206, 123447906.
7) New starting compound: UDP => dUDP. dUDP + Thioredoxin disulfide + H2O <=> Thioredoxin + UDP (R02018, EC 1.17.4.1). Catalysed by ribonucleoside-diphosphate reductase subunit M1: 123401811, 123407082; ribonucleoside-diphosphate reductase subunit M2: 123407608.
8) dUDP => dUTP. ATP + dUDP <=> ADP + dUTP (R02331, EC 2.7.4.6). Catalysed by nucleoside-diphosphate kinase: 123400132, 123439206, 123447906.

Reaction sequence 5 (genes listed for only part of it)
1) AMP => IMP. AMP + H2O <=> IMP + Ammonia (R00181, EC 3.5.4.6). Catalysed by AMP deaminase: 123424600, 123441026.
2) IMP => Inosine. IMP + H2O <=> Inosine + Orthophosphate (R01126, EC 3.1.3.5). Catalysed by 5'/3'-nucleotidase: 123401783, 123444244.
3) From the substrate of step 1: AMP => Adenosine. AMP + H2O <=> Adenosine + Orthophosphate (R00183, EC 3.1.3.5). Catalysed by 5'/3'-nucleotidase: 123401783, 123444244.
4) Adenosine => Inosine. Reaction R01560. No gene is listed for this step.
5) Inosine <=> Hypoxanthine. Reaction R01863. No gene is listed for this step.
6) Hypoxanthine => Xanthine. Hypoxanthine + NAD+ + H2O <=> Xanthine + NADH + H+ (R01768, EC 1.17.1.4). Catalysed by xanthine dehydrogenase/oxidase: 123435585. Alternatively: Hypoxanthine + Oxygen + H2O <=> Xanthine + Hydrogen peroxide (R01769, EC 1.17.3.2). Catalysed by xanthine dehydrogenase/oxidase: 123435585.
7) Xanthine => Urate. Xanthine + NAD+ + H2O <=> Urate + NADH + H+ (R02103, EC 1.17.1.4). Catalysed by xanthine dehydrogenase/oxidase: 123435585. Alternatively: Xanthine + H2O + Oxygen <=> Urate + Hydrogen peroxide (R02107, EC 1.17.3.2). Catalysed by xanthine dehydrogenase/oxidase: 123435585.

Reaction sequence 6 (genes listed for only part of it)
1) Xanthine => Urate. Reaction R02103 (123435585), as in step 7 of reaction sequence 5. Alternatively: Reaction R02107 (123435585), as in step 7 of reaction sequence 5.
2) Urate => 5-Hydroxyisourate. Urate + Oxygen + H2O <=> 5-Hydroxyisourate + Hydrogen peroxide (R02106, EC 1.7.3.3). Catalysed by urate oxidase: 123444818.
3) 5-Hydroxyisourate => 5-Hydroxy-2-oxo-4-ureido-2,5-dihydro-1H-imidazole-5-carboxylate. 5-Hydroxyisourate + H2O <=> 5-Hydroxy-2-oxo-4-ureido-2,5-dihydro-1H-imidazole-5-carboxylate (R06601, EC 3.5.2.17). Catalysed by 5-hydroxyisourate hydrolase / 2-oxo-4-hydroxy-4-carboxy-5-ureidoimidazoline decarboxylase: 123448959.
4) 5-Hydroxy-2-oxo-4-ureido-2,5-dihydro-1H-imidazole-5-carboxylate => (S)-Allantoin. 5-Hydroxy-2-oxo-4-ureido-2,5-dihydro-1H-imidazole-5-carboxylate <=> (S)-Allantoin + CO2 (R06604, EC 4.1.1.97). Catalysed by 5-hydroxyisourate hydrolase / 2-oxo-4-hydroxy-4-carboxy-5-ureidoimidazoline decarboxylase: 123448959.
5) (S)-Allantoin <=> Allantoate. Reaction R02425. No gene is listed for this step.
6) Allantoate <=> Urea. Reaction R02422. No gene is listed for this step.

Further reactions
- GMP => Guanosine. GMP + H2O <=> Guanosine + Orthophosphate (R01227, EC 3.1.3.5). Catalysed by 5'/3'-nucleotidase: 123401783, 123444244.
- D-Ribose 5-phosphate => 5-Phospho-alpha-D-ribose 1-diphosphate. ATP + D-Ribose 5-phosphate <=> AMP + 5-Phospho-alpha-D-ribose 1-diphosphate (R01049, EC 2.7.6.1). Catalysed by ribose-phosphate pyrophosphokinase: 123405005, 123408793, 123450077.
- 1-(5'-Phosphoribosyl)-5-amino-4-imidazolecarboxamide <=> 5-Amino-4-imidazolecarboxyamide. 1-(5'-Phosphoribosyl)-5-amino-4-imidazolecarboxamide + Diphosphate <=> 5-Amino-4-imidazolecarboxyamide + 5-Phospho-alpha-D-ribose 1-diphosphate (R04378, EC 2.4.2.7). Catalysed by adenine phosphoribosyltransferase: 123395406, 123401984, 123427177.
- Hypoxanthine => IMP. IMP + Diphosphate <=> Hypoxanthine + 5-Phospho-alpha-D-ribose 1-diphosphate (R01132, EC 2.4.2.8). Catalysed by hypoxanthine phosphoribosyltransferase: 123408155.
- dAMP <=> dADP. ATP + dAMP <=> ADP + dADP (R01547, EC 2.7.4.3). Catalysed by adenylate kinase: 123395497, 123402418, 123409893, 123410365, 123411168, 123428402, 123449786; adenylate kinase: 123401295.
- dAMP <=> Deoxyadenosine. dAMP + H2O <=> Deoxyadenosine + Orthophosphate (R02088, EC 3.1.3.5, 3.1.3.89). Catalysed by 5'/3'-nucleotidase: 123401783, 123444244; 5'-deoxynucleotidase: 123402595, 123443958.
- Adenine => 8-Hydroxyadenine. Adenine + NAD+ + H2O <=> 8-Hydroxyadenine + NADH + H+ (R12987, EC 1.17.1.4). Catalysed by xanthine dehydrogenase/oxidase: 123435585.
- 8-Hydroxyadenine => 2,8-Dihydroxyadenine. 8-Hydroxyadenine + NAD+ + H2O <=> 2,8-Dihydroxyadenine + NADH + H+ (R12988, EC 1.17.1.4). Catalysed by xanthine dehydrogenase/oxidase: 123435585.
- 8-Hydroxyadenine => 2,8-Dihydroxyadenine. 8-Hydroxyadenine + H2O + Oxygen <=> 2,8-Dihydroxyadenine + Hydrogen peroxide (R12990, EC 1.17.3.2). Catalysed by xanthine dehydrogenase/oxidase: 123435585.
- Adenine => 8-Hydroxyadenine. Adenine + H2O + Oxygen <=> 8-Hydroxyadenine + Hydrogen peroxide (R12989, EC 1.17.3.2). Catalysed by xanthine dehydrogenase/oxidase: 123435585.
- AMP <=> Adenine. AMP + Diphosphate <=> Adenine + 5-Phospho-alpha-D-ribose 1-diphosphate (R00190, EC 2.4.2.7). Catalysed by adenine phosphoribosyltransferase: 123395406, 123401984, 123427177.
- Adenosine <=> AMP. ATP + Adenosine <=> ADP + AMP (R00185, EC 2.7.1.20). Catalysed by adenosine kinase: 123406230.
- Xanthine => Xanthosine 5'-phosphate. Xanthosine 5'-phosphate + Diphosphate <=> Xanthine + 5-Phospho-alpha-D-ribose 1-diphosphate (R02142, EC 2.4.2.8). Catalysed by hypoxanthine phosphoribosyltransferase: 123408155.
- Xanthosine 5'-phosphate => Xanthosine. Xanthosine 5'-phosphate + H2O <=> Xanthosine + Orthophosphate (R02719, EC 3.1.3.5). Catalysed by 5'/3'-nucleotidase: 123401783, 123444244.
- Allantoate => (S)-Ureidoglycine. Allantoate + H2O <=> (S)-Ureidoglycine + Ammonia + CO2 (R02423, EC 3.5.3.9). Catalysed by allantoate deiminase: 123411062.
- (S)-Ureidoglycine => (S)-Ureidoglycolate. (S)-Ureidoglycine + H2O <=> (S)-Ureidoglycolate + Ammonia (R05554, EC 3.5.3.26). Catalysed by (S)-ureidoglycine aminohydrolase: 123426009.
- (S)-Ureidoglycolate <=> Ammonia + CO2 + Glyoxylate. (S)-Ureidoglycolate + H2O <=> Glyoxylate + 2 Ammonia + CO2 (R00469, EC 3.5.1.116). Catalysed by ureidoglycolate amidohydrolase: 123396027.
- Urea => HCO3- + Ammonia. Urea + 2 H2O <=> HCO3- + 2 Ammonia (R13420, EC 3.5.1.5). Catalysed by urease: 123453077.
- ADP => AMP. ADP + H2O <=> AMP + Orthophosphate (R00122, EC 3.6.1.5). Catalysed by apyrase: 123404170, 123407830, 123450774; apyrase: 123407420, 123424692, 123429067, 123447613, 123448741, 123449952.
- ATP => ADP. ATP + H2O <=> ADP + Orthophosphate (R00086, EC 3.6.1.15, 3.6.1.5). Catalysed by apyrase: 123404170, 123407830, 123450774; nucleoside-triphosphatase: 123449783; apyrase: 123407420, 123424692, 123429067, 123447613, 123448741, 123449952.
- ATP => AMP. ATP + H2O <=> AMP + Diphosphate (R00087, EC 3.6.1.9). Catalysed by ectonucleotide pyrophosphatase/phosphodiesterase family member 1/3: 123442878.
- Guanine => GMP. GMP + Diphosphate <=> Guanine + 5-Phospho-alpha-D-ribose 1-diphosphate (R01229, EC 2.4.2.8). Catalysed by hypoxanthine phosphoribosyltransferase: 123408155.
- GDP => GMP. GDP + H2O <=> GMP + Orthophosphate (R00328, EC 3.6.1.5). Catalysed by apyrase: 123404170, 123407830, 123450774; apyrase: 123407420, 123424692, 123429067, 123447613, 123448741, 123449952.
- dGTP => dGMP. dGTP + H2O <=> dGMP + Diphosphate (R01855, EC 3.6.1.-). Catalysed by XTP/dITP diphosphohydrolase: 123430155.
- dGMP <=> Deoxyguanosine. dGMP + H2O <=> Deoxyguanosine + Orthophosphate (R01968, EC 3.1.3.5, 3.1.3.89). Catalysed by 5'/3'-nucleotidase: 123401783, 123444244; 5'-deoxynucleotidase: 123402595, 123443958.
- dGMP <=> dGDP. ATP + dGMP <=> ADP + dGDP (R02090, EC 2.7.4.8). Catalysed by guanylate kinase: 123446530, 123452902.
- N6-Succino-2-amino-2'-deoxyadenylate => dZMP. N6-Succino-2-amino-2'-deoxyadenylate <=> dZMP + Fumarate (R12851, EC 4.3.2.2). Catalysed by adenylosuccinate lyase: 123448800.
- dZMP => dZDP. dZMP + ATP <=> dZDP + ADP (R12852, EC 2.7.4.8). Catalysed by guanylate kinase: 123446530, 123452902.
- dZDP => dZTP. dZDP + ATP <=> dZTP + ADP (R12853, EC 2.7.4.6). Catalysed by nucleoside-diphosphate kinase: 123400132, 123439206, 123447906.
- GTP => GDP. GTP + H2O <=> GDP + Orthophosphate (R00335, EC 3.6.1.5). Catalysed by apyrase: 123404170, 123407830, 123450774; apyrase: 123407420, 123424692, 123429067, 123447613, 123448741, 123449952.
- GTP => GMP. GTP + H2O <=> GMP + Diphosphate (R00426, EC 3.6.1.9). Catalysed by ectonucleotide pyrophosphatase/phosphodiesterase family member 1/3: 123442878.
- GTP => Guanosine 3'-diphosphate 5'-triphosphate. ATP + GTP <=> AMP + Guanosine 3'-diphosphate 5'-triphosphate (R00429, EC 2.7.6.5). Catalysed by GTP pyrophosphokinase: 123396849, 123425703, 123426270, 123448638.
- GTP => 3',5'-Cyclic GMP. GTP <=> 3',5'-Cyclic GMP + Diphosphate (R00434, EC 4.6.1.2). Catalysed by phytosulfokine receptor 1: 123404063, 123428397; leucine-rich repeat receptor-like protein kinase PEPR: 123396826, 123411132, 123411296, 123424619.
- P1,P3-Bis(5'-adenosyl) triphosphate => ADP. P1,P3-Bis(5'-adenosyl) triphosphate + H2O <=> ADP + AMP (R00187, EC 3.6.1.29). Catalysed by bis(5'-adenosyl)-triphosphatase: 123397820, 123448113.
- ITP => IDP. ITP + H2O <=> IDP + Orthophosphate (R00719, EC 3.6.1.5). Catalysed by apyrase: 123404170, 123407830, 123450774; apyrase: 123407420, 123424692, 123429067, 123447613, 123448741, 123449952.
- IDP <=> ITP. ATP + IDP <=> ADP + ITP (R00722, EC 2.7.4.6). Catalysed by nucleoside-diphosphate kinase: 123400132, 123439206, 123447906.
- ITP => IMP. ITP + H2O <=> IMP + Diphosphate (R00720, EC 3.6.1.66). Catalysed by XTP/dITP diphosphohydrolase: 123430155.
- IDP => IMP. IDP + H2O <=> IMP + Orthophosphate (R00961, EC 3.6.1.5). Catalysed by apyrase: 123404170, 123407830, 123450774; apyrase: 123407420, 123424692, 123429067, 123447613, 123448741, 123449952.
- ADP-ribose => D-Ribose 5-phosphate. ADP-ribose + H2O <=> AMP + D-Ribose 5-phosphate (R01054, EC 3.6.1.13, 3.6.1.53). Catalysed by manganese-dependent ADP-ribose/CDP-alcohol diphosphatase: 123397114, 123407893; ADP-ribose/FAD diphosphatase: 123451907; ADP-ribose/NAD+ diphosphatase: 123404141, 123410087.
- ADP-ribose => alpha-D-Ribose 1-phosphate. ADP-ribose + H2O <=> alpha-D-Ribose 1-phosphate + AMP (R01885, EC 3.6.1.21). Catalysed by ADP-sugar diphosphatase: 123407541.
- alpha-D-Ribose 1-phosphate <=> D-Ribose 5-phosphate (R01057, EC 5.4.2.2). Catalysed by phosphoglucomutase: 123447463.
- XTP => Xanthosine 5'-phosphate. XTP + H2O <=> Xanthosine 5'-phosphate + Diphosphate (R02720, EC 3.6.1.66). Catalysed by XTP/dITP diphosphohydrolase: 123430155.
- dIDP <=> dITP. ATP + dIDP <=> ADP + dITP (R03530, EC 2.7.4.6). Catalysed by nucleoside-diphosphate kinase: 123400132, 123439206, 123447906.
- dITP => 2'-Deoxyinosine 5'-phosphate. dITP + H2O <=> 2'-Deoxyinosine 5'-phosphate + Diphosphate (R03531, EC 3.6.1.66). Catalysed by XTP/dITP diphosphohydrolase: 123430155.
- 3'-AMP => Adenosine. 3'-AMP + H2O <=> Adenosine + Orthophosphate (R01562, EC 3.1.3.6). Catalysed by 5'/3'-nucleotidase: 123401783, 123444244.
- Guanosine 3'-phosphate => Guanosine. Guanosine 3'-phosphate + H2O <=> Guanosine + Orthophosphate (R02148, EC 3.1.3.6). Catalysed by 5'/3'-nucleotidase: 123401783, 123444244.
- Sulfate => Adenylyl sulfate. ATP + Sulfate <=> Diphosphate + Adenylyl sulfate (R00529, EC 2.7.7.4). Catalysed by 3'-phosphoadenosine 5'-phosphosulfate synthase: 123424390, 123452179.
- Adenylyl sulfate => 3'-Phosphoadenylyl sulfate. ATP + Adenylyl sulfate <=> ADP + 3'-Phosphoadenylyl sulfate (R00509, EC 2.7.1.25). Catalysed by adenylylsulfate kinase: 123425607, 123449401; 3'-phosphoadenosine 5'-phosphosulfate synthase: 123424390, 123452179.

Compounds on the reference map, across all species
ATP; ADP; CO2; Ammonia; AMP; GDP; Glycine; DNA; GTP; RNA; Glyoxylate; 3'-Phosphoadenylyl sulfate; Adenosine 3',5'-bisphosphate; Sulfate; L-Glutamine; ITP; Urea; IDP; D-Ribose 5-phosphate; 5-Phospho-alpha-D-ribose 1-diphosphate; IMP; dATP; GMP; Adenine; Carbamoyl phosphate; dADP; Oxalate; Adenosine; Adenylyl sulfate; Guanine; Hypoxanthine; dGTP; HCO3-; Inosine; ADP-ribose; Deoxyguanosine; dAMP; dGDP; dGMP; Urate; Xanthine; Guanosine; Allantoate; Deoxyadenosine; 3',5'-Cyclic AMP; (S)-Ureidoglycolate; alpha-D-Ribose 1-phosphate; Xanthosine 5'-phosphate; XTP; Oxalureate; 3',5'-Cyclic GMP; Guanosine 3',5'-bis(diphosphate); P1,P4-Bis(5'-adenosyl)tetraphosphate; P1,P4-Bis(5'-guanosyl) tetraphosphate; dIDP; dITP; 3'-AMP; Oxamate; Xanthosine; (S)-Ureidoglycine; (R)(-)-Allantoin; (S)-Allantoin; 2',3'-Cyclic AMP; N-Formiminoglycine; 5-Phosphoribosylamine; Aminoimidazole ribotide; Adenosine tetraphosphate; Inosine 5'-tetraphosphate; N6-(1,2-Dicarboxyethyl)-AMP; 5'-Phosphoribosylglycinamide; 5-Amino-4-imidazolecarboxyamide; 5'-Phosphoribosyl-N-formylglycinamide; P1,P4-Bis(5'-xanthosyl) tetraphosphate; Guanosine 3'-diphosphate 5'-triphosphate; 2-(Formamido)-N1-(5'-phosphoribosyl)acetamidine; 1-(5'-Phosphoribosyl)-5-amino-4-imidazolecarboxamide; 1-(5'-Phosphoribosyl)-5-formamido-4-imidazolecarboxamide; 1-(5-Phospho-D-ribosyl)-5-amino-4-imidazolecarboxylate; 1-(5'-Phosphoribosyl)-5-amino-4-(N-succinocarboxamide)-imidazole; 5-Aminoimidazole; Deoxyinosine; Urate-3-ribonucleoside; 5-Ureido-4-imidazole carboxylate; 5-Amino-4-imidazole carboxylate; Acetyl adenylate; Guanosine 3'-phosphate; 2',3'-Cyclic GMP; Imidazolone; 2'-Deoxyinosine 5'-phosphate; P1,P3-Bis(5'-adenosyl) triphosphate; 5'-Benzoylphosphoadenosine; 5'-Butyrylphosphoinosine; 5-Hydroxyisourate; 5-Hydroxy-2-oxo-4-ureido-2,5-dihydro-1H-imidazole-5-carboxylate; 5-Carboxyamino-1-(5-phospho-D-ribosyl)imidazole; N6-Succino-2-amino-2'-deoxyadenylate; dZMP; dZDP; dZTP; 8-Hydroxyadenine; 2,8-Dihydroxyadenine

This pathway is Purine metabolism - Hordeum vulgare subsp. vulgare (domesticated barley).
KEGG pathway hvg00230
Class: Metabolism > Nucleotide metabolism

Modules complete in this genome
- De novo purine biosynthesis, PRPP + glutamine => IMP (M00048)
- Adenine ribonucleotide biosynthesis, IMP => ADP,ATP (M00049)
- Guanine ribonucleotide biosynthesis, IMP => GDP,GTP (M00050)
- Deoxyribonucleotide biosynthesis, ADP/GDP/CDP/UDP => dATP/dGTP/dCTP/dUTP (M00053)
- PRPP biosynthesis, ribose-5P => PRPP (M00005)

Related pathways
- Pentose phosphate pathway; Arginine biosynthesis; Alanine, aspartate and glutamate metabolism; Glycine, serine and threonine metabolism; Histidine metabolism; Glyoxylate and dicarboxylate metabolism; Thiamine metabolism; Riboflavin metabolism; Folate biosynthesis
